One subsystem of EMBL GEMs Corynebacterium testudinoris DSM 44614, a genome-scale metabolic model of Corynebacterium testudinoris DSM 44614: 74 reactions and 64 genes.
The model file names no subsystems; reactions are grouped by the subsystem or pathway that their identifiers have in BiGG, VMH, KEGG or MetaCyc, so a group may be only a fragment of its pathway.

- H+ [extracellular space] + 2 Hydroxymethyl phenol [extracellular space] <-> H+ [cytosol] + 2 Hydroxymethyl phenol [cytosol]. 2  hydroxymethyl phenol transport inout via proton symport, no gene assigned.
- H+ [extracellular space] + 2-Phosphoglycolate [extracellular space] <-> 2-Phosphoglycolate [cytosol] + H+ [cytosol]. 2 Phosphoglycolate transport inout via proton symport, no gene assigned.
- L Arabinitol [extracellular space] <-> L Arabinitol [cytosol]. L arabinitol transport via passive diffusion, no gene assigned.
- Acetyl-cystine-bimane [cytosol] <-> Acetyl-cystine-bimane [extracellular space]. ACYSBMNt, no gene assigned.
- Phosphoenolpyruvate [cytosol] + Arbutin [extracellular space] -> Arbutin 6-phosphate [cytosol] + Pyruvate [cytosol]. Arbutin transport via PEPPyr PTS, no gene assigned.
- Beta-Alanine [extracellular space] + H+ [extracellular space] -> Beta-Alanine [cytosol] + H+ [cytosol]. Beta Alanine transport in via proton symport, encoded by WP_083985439.1.
- Bimane [cytosol] <-> Bimane [extracellular space]. BMNt, no gene assigned.
- ATP [cytosol] + Calcium [cytosol] + H2O [cytosol] -> ADP [cytosol] + H+ [cytosol] + Phosphate [cytosol] + Calcium [extracellular space]. Calcium efflux  via ABC system (EC 3.6.3, 3.6.3.8), encoded by WP_047253113.1.
- ATP [cytosol] + Cadmium [cytosol] + H2O [cytosol] -> ADP [cytosol] + H+ [cytosol] + Phosphate [cytosol] + Cadmium [extracellular space]. Cadmium transport out via ABC system (EC 3.6.3.46), encoded by WP_047252473.1.
- Cadmium [cytosol] + H+ [extracellular space] + Potassium [extracellular space] -> H+ [cytosol] + Potassium [cytosol] + Cadmium [extracellular space]. Cadminum transport out via antiport, encoded by WP_047252008.1.
- ATP [cytosol] + H2O [cytosol] + Choline [extracellular space] -> ADP [cytosol] + Choline [cytosol] + H+ [cytosol] + Phosphate [cytosol]. Choline transport via ABC system, encoded by WP_047253918.1 and WP_047253919.1 and WP_047253920.1 and WP_047253921.1.
- H+ [cytosol] + 2 Chloride [extracellular space] <-> 2 Chloride [cytosol] + H+ [extracellular space]. Chloride transport via proton antiport (2:1) (periplasm), no gene assigned.
- Co2+ [cytosol] <-> Co2+ [extracellular space]. Cobalt (Co+2) transport via diffusion (extracellular to cytoplasm), encoded by WP_047253038.1.
- Cytidine [extracellular space] + H+ [extracellular space] -> Cytidine [cytosol] + H+ [cytosol]. Cytidine transport in via proton symport, encoded by WP_047253367.1.
- D-Alanine [extracellular space] + H+ [extracellular space] <-> D-Alanine [cytosol] + H+ [cytosol]. D-alanine transport via proton symport, encoded by WP_047253377.1 or WP_047254422.1.
- Dodecanoate (n-C12:0) [periplasm] + H+ [periplasm] -> Dodecanoate (n-C12:0) [cytosol] + H+ [cytosol]. Dodecanoate transport via proton symport, no gene assigned.
- Dihydroxyacetone [extracellular space] <-> Dihydroxyacetone [cytosol]. Dihydroxyacetone transport via facilitated diffusion, no gene assigned.
- ATP [cytosol] + H2O [cytosol] + Cys-Gly [extracellular space] -> ADP [cytosol] + Cys-Gly [cytosol] + H+ [cytosol] + Phosphate [cytosol]. Dipeptide transport via ABC system  cgly, encoded by WP_047252760.1 and WP_047254224.1 and WP_083985437.1 and WP_083985438.1.
- H+ [extracellular space] + D-Serine [extracellular space] <-> H+ [cytosol] + D-Serine [cytosol]. D-serine transport via proton symport, encoded by WP_047254422.1.
- ATP [cytosol] + H2O [cytosol] + Fe2+ [extracellular space] -> ADP [cytosol] + Fe2+ [cytosol] + H+ [cytosol] + Phosphate [cytosol]. Iron (II) transport via ABC system, encoded by WP_047253584.1 or (WP_047253331.1 and WP_047253332.1) or (WP_047253644.1 and WP_047253645.1 and WP_083985483.1).
- ATP [cytosol] + H2O [cytosol] + Fe3+ [extracellular space] -> ADP [cytosol] + Fe3+ [cytosol] + H+ [cytosol] + Phosphate [cytosol]. Iron (III) transport via ABC system (EC 3.6.3.30), encoded by WP_047253331.1 and WP_047253332.1.
- Fe3+ [extracellular space] -> Fe3+ [cytosol]. Ferric iron uptake, plasma membrane, encoded by WP_047252925.1 and WP_047252926.1 and WP_047252927.1.
- H+ [extracellular space] + Folate [extracellular space] <-> H+ [cytosol] + Folate [cytosol]. Folate transport via proton simport, no gene assigned.
- Phosphoenolpyruvate [cytosol] + D-Fructose [extracellular space] -> D-Fructose 1-phosphate [cytosol] + Pyruvate [cytosol]. D-fructose transport via PEP:Pyr PTS, encoded by WP_047253248.1 or (WP_047253246.1 and WP_047253248.1).
- ATP [cytosol] + H2O [cytosol] + D-Glucose [extracellular space] -> ADP [cytosol] + D-Glucose [cytosol] + H+ [cytosol] + Phosphate [cytosol]. D-glucose transport via ABC system (EC 3.6.3.17), encoded by WP_047253329.1 and WP_047253330.1 and WP_083985511.1.
- Phosphoenolpyruvate [cytosol] + D-Glucose [extracellular space] -> D-Glucose 6-phosphate [cytosol] + Pyruvate [cytosol]. D-glucose transport via PEP:Pyr PTS, encoded by WP_047253822.1 or (WP_047253822.1 and WP_047254241.1).
- D-Glucuronate [extracellular space] + H+ [extracellular space] <-> D-Glucuronate [cytosol] + H+ [cytosol]. D-glucuronate transport via proton symport, reversible, encoded by WP_083985567.1.
- ATP [cytosol] + H2O [cytosol] + L-Glutamine [extracellular space] -> ADP [cytosol] + L-Glutamine [cytosol] + H+ [cytosol] + Phosphate [cytosol]. L-glutamine transport via ABC system (EC 3.6.3.21), encoded by WP_047253260.1 and WP_047253262.1 and WP_047253263.1 and WP_047253892.1.
- ATP [cytosol] + H2O [cytosol] + L-Glutamate [extracellular space] -> ADP [cytosol] + L-Glutamate [cytosol] + H+ [cytosol] + Phosphate [cytosol]. L-glutamate transport via ABC system (EC 3.6.3.21), encoded by WP_047252961.1 and WP_047252962.1.
- L-Glutamate [extracellular space] + H+ [extracellular space] <-> L-Glutamate [cytosol] + H+ [cytosol]. L glutamate transport via proton symport  reversible, encoded by WP_047252073.1.
- ATP [cytosol] + H2O [cytosol] + Glycine betaine [extracellular space] -> ADP [cytosol] + Glycine betaine [cytosol] + H+ [cytosol] + Phosphate [cytosol]. Glycine betaine transport via ABC system, encoded by WP_047253918.1 and WP_047253919.1 and WP_047253920.1 and WP_047253921.1.
- Glycine betaine [extracellular space] + H+ [extracellular space] <-> Glycine betaine [cytosol] + H+ [cytosol]. Glycine betaine transport via proton symport, reversible, encoded by WP_047252615.1.
- Hg2+ [extracellular space] <-> Hg2+ [cytosol]. Mercury transport, encoded by WP_047254022.1.
- H+ [extracellular space] + L-Histidine [extracellular space] <-> H+ [cytosol] + L-Histidine [cytosol]. L histidine reversible transport via proton symport, encoded by WP_047252149.1.
- H+ [extracellular space] + Hydroquinone [extracellular space] <-> H+ [cytosol] + Hydroquinone [cytosol]. Hydroquinone transport inout via proton symport, no gene assigned.
- Indole 3 acetaldehyde [cytosol] <-> Indole 3 acetaldehyde [extracellular space]. Indoleacetaldehyde transport  extracellular, no gene assigned.
- H+ [extracellular space] + L-Isoleucine [extracellular space] <-> H+ [cytosol] + L-Isoleucine [cytosol]. L isoleucine reversible transport via proton symport, encoded by WP_047253545.1 or (WP_047254085.1 and WP_083985635.1).
- H+ [extracellular space] + Myo-Inositol [extracellular space] <-> H+ [cytosol] + Myo-Inositol [cytosol]. Inositol transport in via proton symport, no gene assigned.
- H+ [extracellular space] + L-Leucine [extracellular space] <-> H+ [cytosol] + L-Leucine [cytosol]. L leucine reversible transport via proton symport, encoded by WP_047253545.1 or (WP_047254085.1 and WP_083985635.1).
- L-Lysine [cytosol] + H+ [extracellular space] -> H+ [cytosol] + L-Lysine [extracellular space]. L lysine transport out via proton antiport reversible, encoded by WP_047252945.1.
- L-Malate [extracellular space] + Sodium [extracellular space] -> L-Malate [periplasm] + Sodium [periplasm]. Na+/malate symporter, no gene assigned.
- ATP [cytosol] + H2O [cytosol] + Maltose [extracellular space] -> ADP [cytosol] + H+ [cytosol] + Maltose [cytosol] + Phosphate [cytosol]. Maltose transport via ABC system (EC 3.6.3.19), encoded by WP_047253329.1 and WP_047253330.1 and WP_083985511.1.
- ATP [cytosol] + H2O [cytosol] + Maltoheptaose [extracellular space] -> ADP [cytosol] + H+ [cytosol] + Maltoheptaose [cytosol] + Phosphate [cytosol]. MALTHPabc, encoded by WP_047253329.1 and WP_047253330.1 and WP_083985511.1.
- ATP [cytosol] + H2O [cytosol] + L-Methionine [extracellular space] -> ADP [cytosol] + H+ [cytosol] + L-Methionine [cytosol] + Phosphate [cytosol]. L-methionine transport via ABC system, encoded by WP_047252035.1 and WP_047252403.1 and WP_047252404.1.
- Magnesium [extracellular space] -> Magnesium [cytosol]. Magnesium transport in/out via permease (no H+), encoded by WP_047252125.1 or WP_047253038.1 or WP_047254230.1.
- ATP [cytosol] + H2O [cytosol] + Mn2+ [extracellular space] -> ADP [cytosol] + H+ [cytosol] + Mn2+ [cytosol] + Phosphate [cytosol]. Manganese transport via ABC system (EC 3.6.3.35), encoded by WP_052844356.1.
- H+ [extracellular space] + Mn2+ [extracellular space] -> H+ [cytosol] + Mn2+ [cytosol]. Manganese transport in via proton symport, encoded by WP_047252901.1.
- Sodium [cytosol] + 2 H+ [extracellular space] -> 2 H+ [cytosol] + Sodium [extracellular space]. Sodium proton antiporter (H:NA is 2), encoded by WP_047253664.1.
- Nitrite [cytosol] + H+ [extracellular space] -> H+ [cytosol] + Nitrite [extracellular space]. Nitrite transport out via proton antiport, no gene assigned.
- Nitrite [cytosol] + Nitrate [extracellular space] -> Nitrate [cytosol] + Nitrite [extracellular space]. Nitrate transport in via nitrite antiport, encoded by WP_047253802.1.
- H+ [periplasm] + Undecaprenyl diphosphate galactose-rhamnose-mannose-abequose-acetyl [cytosol] -> H+ [cytosol] + Undecaprenyl diphosphate galactose-rhamnose-mannose-abequose-acetyl [periplasm]. O-antigen unit (O5) translocase, no gene assigned.
- Undecaprenyl diphosphate galactose-rhamnose-mannose-abequose-acetyl [periplasm] -> Undecaprenyl diphosphate galactose-rhamnose-mannose-abequose-acetyl [extracellular space]. O-antigen unit (O5) translocase, no gene assigned.
- H+ [periplasm] + Octadecenoate (n-C18:1) [periplasm] -> H+ [cytosol] + Octadecenoate (n-C18:1) [cytosol]. Octadecenoate transport via proton symport, no gene assigned.
- H+ [extracellular space] + L-Phenylalanine [extracellular space] <-> H+ [cytosol] + L-Phenylalanine [cytosol]. L phenylalanine reversible transport via proton symport, encoded by WP_047252149.1.
- ATP [cytosol] + H2O [cytosol] + Phosphate [extracellular space] -> ADP [cytosol] + H+ [cytosol] + 2 Phosphate [cytosol]. Phosphate transport via ABC system (EC 3.6.3.27), encoded by WP_047253765.1.
- ATP [cytosol] + H2O [cytosol] + L-Proline [extracellular space] -> ADP [cytosol] + H+ [cytosol] + Phosphate [cytosol] + L-Proline [cytosol]. L-proline transport via ABC system, encoded by WP_047253918.1 and WP_047253919.1 and WP_047253920.1 and WP_047253921.1.
- H+ [extracellular space] + Raffinose [extracellular space] -> H+ [cytosol] + Raffinose [cytosol]. Raffinose transport in via proton symport, no gene assigned.
- ATP [cytosol] + H2O [cytosol] + D-Ribose [extracellular space] -> ADP [cytosol] + H+ [cytosol] + Phosphate [cytosol] + D-Ribose [cytosol]. D-ribose transport via ABC system (EC 3.6.3.17), encoded by WP_047253329.1 and WP_047253330.1 and WP_083985511.1.
- H+ [extracellular space] + Shikimate [extracellular space] <-> H+ [cytosol] + Shikimate [cytosol]. SKMt2, encoded by WP_047254041.1.
- ATP [cytosol] + H2O [cytosol] + Spermidine [extracellular space] -> ADP [cytosol] + H+ [cytosol] + Phosphate [cytosol] + Spermidine [cytosol]. Spermidine transport via ABC system (EC 3.6.3.31), no gene assigned.
- Sulfur [extracellular space] <-> Sulfur [cytosol]. Sulfur diffusion, spontaneous (no gene).
- Phosphoenolpyruvate [cytosol] + Sucrose [extracellular space] -> Pyruvate [cytosol] + Sucrose 6-phosphate [cytosol]. Sucrose transport via PEP:Pyr PTS, encoded by WP_047254436.1.
- ATP [cytosol] + H2O [cytosol] + Taurine [extracellular space] -> ADP [cytosol] + H+ [cytosol] + Phosphate [cytosol] + Taurine [cytosol]. Taurine transport via ABC system (EC 3.6.3.36), no gene assigned.
- H+ [extracellular space] + Thymidine [extracellular space] -> H+ [cytosol] + Thymidine [cytosol]. Thymidine transport in via proton symport, encoded by WP_047253367.1.
- H+ [extracellular space] + L-Threonine [extracellular space] <-> H+ [cytosol] + L-Threonine [cytosol]. L threonine reversible transport via proton symport, encoded by WP_047253805.1.
- ATP [cytosol] + H2O [cytosol] + Trehalose [extracellular space] -> ADP [cytosol] + H+ [cytosol] + Phosphate [cytosol] + Trehalose [cytosol]. Trehalose  transport via ABC system, encoded by WP_047253329.1 and WP_047253330.1 and WP_083985511.1.
- H+ [extracellular space] + L-Tryptophan [extracellular space] <-> H+ [cytosol] + L-Tryptophan [cytosol]. L tryptophan reversible transport via proton symport, encoded by WP_047252149.1.
- H+ [extracellular space] + L-Tyrosine [extracellular space] <-> H+ [cytosol] + L-Tyrosine [cytosol]. L tyrosine reversible transport via proton symport, encoded by WP_047252149.1 or WP_047252637.1.
- H+ [extracellular space] + Uracil [extracellular space] -> H+ [cytosol] + Uracil [cytosol]. Uracil transport in via proton symport, encoded by WP_047253251.1.
- H+ [extracellular space] + L-Valine [extracellular space] <-> H+ [cytosol] + L-Valine [cytosol]. L valine reversible transport via proton symport, encoded by WP_047253545.1 or (WP_047254085.1 and WP_083985635.1).
- ATP [cytosol] + H2O [cytosol] + Cu2+ [extracellular space] -> ADP [cytosol] + Cu2+ [cytosol] + H+ [cytosol] + Phosphate [cytosol]. Copper transport via ABC system (EC 3.6.3.4), encoded by WP_047254467.1.
- ATP [cytosol] + Cu2+ [cytosol] + H2O [cytosol] -> ADP [cytosol] + H+ [cytosol] + Phosphate [cytosol] + Cu2+ [extracellular space]. Copper export via ATPase (EC 3.6.3.4), encoded by WP_047254415.1 or WP_047254467.1.
- Zinc [cytosol] + H+ [extracellular space] + Potassium [extracellular space] -> H+ [cytosol] + Potassium [cytosol] + Zinc [extracellular space]. Zinc transport out via antiport, encoded by WP_047252008.1.
- ATP [cytosol] + H2O [cytosol] + Zinc [extracellular space] -> ADP [cytosol] + H+ [cytosol] + Phosphate [cytosol] + Zinc [cytosol]. Zinc transport via ABC system (EC 3.6.3.5), encoded by WP_052844356.1.

Genes: WP_083985439.1, WP_047253113.1, WP_047252473.1, WP_047252008.1, WP_047253918.1, WP_047253919.1, WP_047253920.1, WP_047253921.1, WP_047253038.1, WP_047254467.1, WP_047254415.1, WP_047253367.1, WP_047253377.1, WP_047254422.1, WP_047252760.1, WP_047254224.1, WP_083985437.1, WP_083985438.1, WP_047253584.1, WP_047253331.1, WP_047253332.1, WP_047253644.1, WP_047253645.1, WP_083985483.1, WP_047252925.1, WP_047252926.1, WP_047252927.1, WP_047253248.1, WP_047253246.1, WP_047253329.1, WP_047253330.1, WP_083985511.1, WP_047253822.1, WP_047254241.1, WP_083985567.1, WP_047253260.1, WP_047253262.1, WP_047253263.1, WP_047253892.1, WP_047252961.1, WP_047252962.1, WP_047252073.1, WP_047252615.1, WP_047254022.1, WP_047252149.1, WP_047253545.1, WP_047254085.1, WP_083985635.1, WP_047252945.1, WP_047252035.1, WP_047252403.1, WP_047252404.1, WP_047252125.1, WP_047254230.1, WP_052844356.1, WP_047252901.1, WP_047253664.1, WP_047253802.1, WP_047253765.1, WP_047254041.1, WP_047254436.1, WP_047253805.1, WP_047252637.1, WP_047253251.1

Subsystem: Transport